AMP biosynthesis via salvage pathway in Bacteroides nordii CL02T12C05

Class: Purine metabolism. Proteins placed by automatic annotation (unreviewed entries).

Sub-pathway: AMP from ADP
Step 1 of 1: adenylate kinase (EC 2.7.4.3). Genes: adk (HMPREF1068_01456, I9GXQ5)
  AMP + ATP = 2 ADP [RHEA:12973]

Sub-pathway: AMP from adenine
Step 1 of 1: adenine phosphoribosyltransferase (EC 2.4.2.7). Genes: apt (HMPREF1068_00401, I9SG96)
  AMP + diphosphate = 5-phospho-alpha-D-ribose 1-diphosphate + adenine [RHEA:16609]
